Non-homologous end-joining - Pseudomonas piscis
KEGG pathway ppii03450
Organism: Pseudomonas piscis (Prokaryotes > Bacteria > other Gammaproteobacteria > Pseudomonas)
Projected from a reference pathway through KEGG orthologs, so not all of it need apply to this organism.
Class: Genetic Information Processing > Replication and repair

Genes:
- QL104_15185: Ku protein [K10979]
- ligD (QL104_15190): DNA ligase D [K01971; EC 6.5.1.1]
